MapMan bin: Solute transport > carrier-mediated transport > ZIP family > metal cation transporter (IAR)
Species: Aquilegia oxysepala
Database: MapMan bin assignment (PLAZA 5.0)
Identifier: 24.2.11.3
Parent bin: Solute transport > carrier-mediated transport > ZIP family

Genes assigned to this bin (1):
- Aqoxy3G04008
